Glycolysis/gluconeogenesis in Eggerthella lenta 326I6NA
Subsystem of AGORA2 Eggerthella lenta 326I6NA, a genome-scale metabolic model of Eggerthella lenta 326I6NA, version 2.01. It holds 23 reactions and 42 genes.

1. alcohol dehydrogenase (ethanol) (ALCD2x), EC 1.1.1.1, 1.1.1.71
   Ethanol + NAD+ ⇌ Acetaldehyde + H+ + NADH  (cytosol)
   Genes: (Eggerthella_lenta_326I6NA.CDS.339_CDS or Eggerthella_lenta_326I6NA.CDS.339) or (Eggerthella_lenta_326I6NA.CDS.339_CDS or Eggerthella_lenta_326I6NA.CDS.339)
   Rhea 25293; KEGG R00754; MetaNetX MNXR95725

2. Aldehyde Dehydrogenase (Acetaldehyde, NAD) (ALDD2x), EC 1.2.1.3, 1.2.1.5
   Acetaldehyde + H2O + NAD+ → Acetate + 2 H+ + NADH  (cytosol)
   Genes: Eggerthella_lenta_326I6NA.CDS.340_CDS or Eggerthella_lenta_326I6NA.CDS.340
   Rhea 25297; KEGG R00710; MetaNetX MNXR95749

3. Acetyl Coenzyme A Synthetase (ACS), EC 6.2.1.1
   Acetate + ATP + CoA → Acetyl-CoA + AMP + Diphosphate  (cytosol)
   Genes: Eggerthella_lenta_326I6NA.CDS.2652 or Eggerthella_lenta_326I6NA.CDS.2652_CDS or Eggerthella_lenta_326I6NA.CDS.1655_CDS or Eggerthella_lenta_326I6NA.CDS.1655
   Rhea 23179; KEGG R00235; MetaNetX MNXR95413

4. Enolase (ENO), EC 4.2.1.11
   D-Glycerate 2-phosphate ⇌ H2O + Phosphoenolpyruvate  (cytosol)
   Genes: Eggerthella_lenta_326I6NA.CDS.1139 or Eggerthella_lenta_326I6NA.CDS.1139_CDS
   Rhea 10167; KEGG R00658; MetaNetX MNXR97932

5. Pyruvate Kinase (PYK), EC 2.7.1.40
   ADP + H+ + Phosphoenolpyruvate → ATP + Pyruvate  (cytosol)
   Genes: Eggerthella_lenta_326I6NA.CDS.2934 or Eggerthella_lenta_326I6NA.CDS.2934_CDS
   Rhea 18160; KEGG R00200; MetaNetX MNXR103371

6. L-Lactate Dehydrogenase (LDH_L), EC 1.1.1.27
   L-lactate + NAD+ ⇌ H+ + NADH + Pyruvate  (cytosol)
   Genes: (Eggerthella_lenta_326I6NA.CDS.837_CDS or Eggerthella_lenta_326I6NA.CDS.837) or (Eggerthella_lenta_326I6NA.CDS.837 or Eggerthella_lenta_326I6NA.CDS.837_CDS)
   Rhea 23447; KEGG R00703; MetaNetX MNXR101040

7. Pyruvate,phosphate dikinase. (PPDK), EC 2.7.9.1
   ATP + phosphate + Pyruvate → AMP + H+ + Phosphoenolpyruvate + Diphosphate  (cytosol)
   Genes: Eggerthella_lenta_326I6NA.CDS.93 or Eggerthella_lenta_326I6NA.CDS.93_CDS
   MetaNetX MNXR4389

8. fructose-1-phosphate kinase (FRUK), EC 2.7.1.56
   ATP + D-Fructose 1-phosphate → ADP + D-Fructose 1,6-bisphosphate + H+  (cytosol)
   Genes: Eggerthella_lenta_326I6NA.CDS.2131 or Eggerthella_lenta_326I6NA.CDS.2131_CDS
   MetaNetX MNXR2301

9. Fructose-Bisphosphate Aldolase (FBA), EC 4.1.2.13
   D-Fructose 1,6-bisphosphate ⇌ Dihydroxyacetone phosphate + Glyceraldehyde 3-phosphate  (cytosol)
   Genes: (Eggerthella_lenta_326I6NA.CDS.2093 or Eggerthella_lenta_326I6NA.CDS.2093_CDS) or (Eggerthella_lenta_326I6NA.CDS.981_CDS or Eggerthella_lenta_326I6NA.CDS.981)
   Rhea 14732; KEGG R01068; MetaNetX MNXR99459

10. Triose-Phosphate Isomerase (TPI), EC 5.3.1.1
   Dihydroxyacetone phosphate ⇌ Glyceraldehyde 3-phosphate  (cytosol)
   Genes: Eggerthella_lenta_326I6NA.CDS.1702_CDS or Eggerthella_lenta_326I6NA.CDS.1702
   KEGG R01015; MetaNetX MNXR104918

11. Glyceraldehyde-3-Phosphate Dehydrogenase (GAPD), EC 1.2.1.12, 1.2.1.59
   Glyceraldehyde 3-phosphate + NAD+ + phosphate ⇌ 3-Phospho-D-glyceroyl phosphate + H+ + NADH  (cytosol)
   Genes: Eggerthella_lenta_326I6NA.CDS.1704_CDS or Eggerthella_lenta_326I6NA.CDS.1704
   Rhea 10303; KEGG R01061; MetaNetX MNXR100040

12. Acylphosphatase (ACYP), EC 3.6.1.7
   3-Phospho-D-glyceroyl phosphate + H2O → 3-Phospho-D-glycerate + H+ + phosphate  (cytosol)
   Genes: Eggerthella_lenta_326I6NA.CDS.3070_CDS or Eggerthella_lenta_326I6NA.CDS.3070
   KEGG R01515; MetaNetX MNXR95410

13. Phosphoglycerate Kinase (PGK), EC 2.7.2.3
   3-Phospho-D-glycerate + ATP ⇌ 3-Phospho-D-glyceroyl phosphate + ADP  (cytosol)
   Genes: Eggerthella_lenta_326I6NA.CDS.1703 or Eggerthella_lenta_326I6NA.CDS.1703_CDS
   Rhea 14804; KEGG R01512; MetaNetX MNXR102538

14. Phosphoglycerate Mutase (PGM), EC 5.4.2.1, 5.4.2.11, 5.4.2.12
   D-Glycerate 2-phosphate ⇌ 3-Phospho-D-glycerate  (cytosol)
   Genes: Eggerthella_lenta_326I6NA.CDS.1701_CDS or Eggerthella_lenta_326I6NA.CDS.1701
   Rhea 15904; KEGG R01518; MetaNetX MNXR102547

15. Fructose-Bisphosphatase (FBP), EC 3.1.3.11
   D-Fructose 1,6-bisphosphate + H2O → D-Fructose 6-phosphate + phosphate  (cytosol)
   Genes: (Eggerthella_lenta_326I6NA.CDS.187_CDS or Eggerthella_lenta_326I6NA.CDS.187) or (Eggerthella_lenta_326I6NA.CDS.49 or Eggerthella_lenta_326I6NA.CDS.49_CDS)
   MetaNetX MNXR99465

16. beta-D-Glucose 6-phosphate ketol-isomerase (G6PI3), EC 5.3.1.9
   beta-D-glucose 6-phosphate ⇌ D-Fructose 6-phosphate  (cytosol)
   Genes: Eggerthella_lenta_326I6NA.CDS.3071 or Eggerthella_lenta_326I6NA.CDS.3071_CDS
   MetaNetX MNXR82946

17. Glucose-6-Phosphate Isomerase (PGI), EC 5.3.1.9
   D-Glucose 6-phosphate ⇌ D-Fructose 6-phosphate  (cytosol)
   Genes: Eggerthella_lenta_326I6NA.CDS.3071_CDS or Eggerthella_lenta_326I6NA.CDS.3071
   MetaNetX MNXR102535

18. pyruvate dehydrogenase (dihydrolipoamide dehydrogenase) (PDHc), EC 1.8.1.4
   dihydrolipoamide + NAD+ → H+ + lipoamide + NADH  (cytosol)
   Genes: Eggerthella_lenta_326I6NA.CDS.1965 or Eggerthella_lenta_326I6NA.CDS.1965_CDS
   MetaNetX MNXR55548

19. Phosphoenolpyruvate Carboxykinase (GTP) (PEPCK), EC 4.1.1.32
   GTP + Oxaloacetate → CO2 + GDP + Phosphoenolpyruvate  (cytosol)
   Genes: Eggerthella_lenta_326I6NA.CDS.233 or Eggerthella_lenta_326I6NA.CDS.233_CDS
   MetaNetX MNXR69652

20. Phosphofructokinase (PFK_2), EC 2.7.1.11
   ATP + D-Tagatose 6-phosphate → ADP + H+ + D-Tagatose 1,6-biphosphate  (cytosol)
   Genes: Eggerthella_lenta_326I6NA.CDS.2131 or Eggerthella_lenta_326I6NA.CDS.2131_CDS
   MetaNetX MNXR4173

21. Phosphoglucomutase (PGMT), EC 5.4.2.2, 5.4.2.5, 5.4.2.8
   D-Glucose 1-phosphate ⇌ D-Glucose 6-phosphate  (cytosol)
   KEGG R08639; MetaNetX MNXR102548

22. alpha-D-Glucose 6-phosphate ketol-isomerase (G6PI), EC 5.3.1.9
   D-Glucose 6-phosphate ⇌ beta-D-glucose 6-phosphate  (cytosol)
   Genes: Eggerthella_lenta_326I6NA.CDS.3071 or Eggerthella_lenta_326I6NA.CDS.3071_CDS
   MetaNetX MNXR69084

23. D-Glyceraldehyde:NAD+ Oxidoreductase Ec:1.2.1.3 (r0392)
   D-Glyceraldehyde + H2O + NAD+ ⇌ D-glycerate + 2 H+ + NADH  (cytosol)
   Genes: Eggerthella_lenta_326I6NA.CDS.340_CDS or Eggerthella_lenta_326I6NA.CDS.340
   MetaNetX MNXR2740

Genes: Eggerthella_lenta_326I6NA.CDS.2652, Eggerthella_lenta_326I6NA.CDS.2652_CDS, Eggerthella_lenta_326I6NA.CDS.1655_CDS, Eggerthella_lenta_326I6NA.CDS.1655, Eggerthella_lenta_326I6NA.CDS.3070_CDS, Eggerthella_lenta_326I6NA.CDS.3070, Eggerthella_lenta_326I6NA.CDS.339_CDS, Eggerthella_lenta_326I6NA.CDS.339, Eggerthella_lenta_326I6NA.CDS.340_CDS, Eggerthella_lenta_326I6NA.CDS.340, Eggerthella_lenta_326I6NA.CDS.1139, Eggerthella_lenta_326I6NA.CDS.1139_CDS, Eggerthella_lenta_326I6NA.CDS.2093, Eggerthella_lenta_326I6NA.CDS.2093_CDS, Eggerthella_lenta_326I6NA.CDS.981_CDS, Eggerthella_lenta_326I6NA.CDS.981, Eggerthella_lenta_326I6NA.CDS.187_CDS, Eggerthella_lenta_326I6NA.CDS.187, Eggerthella_lenta_326I6NA.CDS.49, Eggerthella_lenta_326I6NA.CDS.49_CDS, Eggerthella_lenta_326I6NA.CDS.2131, Eggerthella_lenta_326I6NA.CDS.2131_CDS, Eggerthella_lenta_326I6NA.CDS.3071, Eggerthella_lenta_326I6NA.CDS.3071_CDS, Eggerthella_lenta_326I6NA.CDS.1704_CDS, Eggerthella_lenta_326I6NA.CDS.1704, Eggerthella_lenta_326I6NA.CDS.837_CDS, Eggerthella_lenta_326I6NA.CDS.837, Eggerthella_lenta_326I6NA.CDS.1965, Eggerthella_lenta_326I6NA.CDS.1965_CDS, Eggerthella_lenta_326I6NA.CDS.233, Eggerthella_lenta_326I6NA.CDS.233_CDS, Eggerthella_lenta_326I6NA.CDS.1703, Eggerthella_lenta_326I6NA.CDS.1703_CDS, Eggerthella_lenta_326I6NA.CDS.1701_CDS, Eggerthella_lenta_326I6NA.CDS.1701, Eggerthella_lenta_326I6NA.CDS.93, Eggerthella_lenta_326I6NA.CDS.93_CDS, Eggerthella_lenta_326I6NA.CDS.2934, Eggerthella_lenta_326I6NA.CDS.2934_CDS, Eggerthella_lenta_326I6NA.CDS.1702_CDS, Eggerthella_lenta_326I6NA.CDS.1702